MapMan bin: RNA processing > organelle machinery > RNA homeostasis > ribonuclease activities > phosphorolytic exoribonuclease (PNP)
Species: Marchantia polymorpha
Database: MapMan bin assignment (MapMan store resource 538)
Identifier: 16.6.3.1.4
Parent bin: RNA processing > organelle machinery > RNA homeostasis > ribonuclease activities

Genes assigned to this bin (2):
- mapoly0003s0246
- mapoly0041s0034
